UDP-N-acetyl-alpha-D-glucosamine biosynthesis in Scandinavium goeteborgense

Class: Nucleotide-sugar biosynthesis. Proteins placed by automatic annotation (unreviewed entries).

Sub-pathway: UDP-N-acetyl-alpha-D-glucosamine from N-acetyl-alpha-D-glucosamine 1-phosphate
Step 1 of 1: UDP-N-acetylglucosamine diphosphorylase (EC 2.7.7.23); glucosamine-1-phosphate N-acetyltransferase (EC 2.3.1.157). Genes: glmU (EC847_12926, A0A4R6DUA2)
  N-acetyl-alpha-D-glucosamine 1-phosphate + UTP + H(+) = UDP-N-acetyl-alpha-D-glucosamine + diphosphate [RHEA:13509]
  alpha-D-glucosamine 1-phosphate + acetyl-CoA = N-acetyl-alpha-D-glucosamine 1-phosphate + CoA + H(+) [RHEA:13725]
